A KEGG organism pathway
Organism: Dermacentor albipictus (winter tick) (Eukaryotes > Animals > other Arthropods > Chelicerates)
Genes are placed on KEGG's reference pathway by orthology. The organism may not use every step.

Genes:
  135896368: alpha-(1,6)-fucosyltransferase-like [K00717; EC 2.4.1.68]
  135908629: alpha-(1,6)-fucosyltransferase-like [K00717; EC 2.4.1.68]
  139050690: alpha-(1,6)-fucosyltransferase-like isoform X1 [K00717; EC 2.4.1.68]
  135898174: beta-1,4-N-acetylgalactosaminyltransferase bre-4-like isoform X1 [K07968; EC 2.4.1.90, 2.4.1.38, 2.4.1.-]

The pathway described above: Glycosaminoglycan biosynthesis - keratan sulfate - Dermacentor albipictus (winter tick)
KEGG pathway dalb00533
Class: Metabolism > Glycan biosynthesis and metabolism
